Organism: Ricinus communis
Source: CastorbeanCyc enzyme list, placed on PMN pathways by enzyme name (computationally predicted pathway/genome database)

Reactions in order:
1. H+ + L-citrulline + phosphate <=> L-ornithine + carbamoyl phosphate (EC 2.1.3.3)
   enzyme: ornithine carbamoyltransferase, encoded by 30170.T000483, 41640.T000001
2. carbamoyl phosphate + ADP <=> carbamate + ATP (EC 2.7.2)
   enzyme: carbamate kinase, encoded by 30111.T000005, 29728.T000003
3. carbamate + 2 H+ => CO2 + ammonium (EC 4.2.1.104; spontaneous)

Genes (4): 30170.T000483, 41640.T000001, 30111.T000005, 29728.T000003

The pathway described above is: L-citrulline degradation

Identifier: CITRULLINE-DEG-PWY
Pathway class: Other Amino Acid Degradation
Evidence in the reference record: computational

Summary (from the reference record of this pathway):
General background: The citrulline degradation pathway is widely distributed among prokaryotic organisms but occurs also in eukaryotic organisms, often associated with the degradation of arginine into citrulline (e.g. arginine degradation VI (arginase 2 pathway)). About the pathway: The enzymes of this pathway, as well as arginine deiminase, have also been found in Arabidopsis thaliana, and it was shown that Arabidopsis chloroplasts can metabolize arginine and citrulline all the way to CO2. However, since Arabidopsis rarely encounters exogenous citrulline, it is thought that in this organism the pathway may serve as a means for extracting nitrogen from endogenous sources [PMID 8278506]. Organisms that employ this pathway use the enzyme ornithine carbamoyltransferase to convert L-citrulline to L-ornithine and carbamoyl-phosphate. The latter is then broken into ammonia and CO2 in an ATP-forming reaction, catalyzed by the enzyme carbamate kinase. The ornithine carbamoyltransferase (OTC) has been identified from a T-DNA-tagged mutant of Arabidopsis and has been shown to be encoded by a gene that overlaps with another, unrelated gene (AUL1), one of the rare cases of gene convergence observed in Arabidopsis [PMID 10561504]. Ornithine carbamoyltransferase has also been cloned from other plant sources such as Pisum sativum [PMID 8914525] and Canavalia lineata [PMID 10987149] [PMID 11575720].
